Oxidative phosphorylation in Fonsecaea monophora

Class: Energy metabolism. Proteins placed by automatic annotation (unreviewed entries).

Other members. Genes: AYO21_05799 (A0A177F840), AYO21_03086 (A0A177FEX5)
